Organism: Homo sapiens

Components:
PREP (Prolyl endopeptidase, UniProt P48147)
UBE2H (Ubiquitin-conjugating enzyme E2 H, UniProt P62256)
STAC2 (SH3 and cysteine-rich domain-containing protein 2, UniProt Q6ZMT1)
SGPP2 (Sphingosine-1-phosphate phosphatase 2, UniProt Q8IWX5)
CARHSP1 (Calcium-regulated heat-stable protein 1, UniProt Q9Y2V2)

hu.MAP: huMAP3_10931.1
Evidence: machine learning method evidence used in automatic assertion (ECO:0008004)

Complex: Predicted complex CARHSP1-PREP-SGPP2-STAC2 and others
Complex Portal accession: CPX-15341